A KEGG organism pathway
Organism: Hyphomonas neptunium (Prokaryotes > Bacteria > Alphaproteobacteria > Hyphomonas)
The steps and any description are KEGG's general ones. This genome's genes are matched to them by orthology.

Reactions
- UDP-N-acetyl-alpha-D-glucosamine => UDP-N-acetyl-3-(1-carboxyvinyl)-D-glucosamine. Phosphoenolpyruvate + UDP-N-acetyl-alpha-D-glucosamine <=> UDP-N-acetyl-3-(1-carboxyvinyl)-D-glucosamine + Orthophosphate (R00660, EC 2.5.1.7). Catalysed by UDP-N-acetylglucosamine 1-carboxyvinyltransferase: murA (HNE_1344).
- UDP-N-acetyl-3-(1-carboxyvinyl)-D-glucosamine => UDP-N-acetylmuramate. UDP-N-acetylmuramate + NAD+ <=> UDP-N-acetyl-3-(1-carboxyvinyl)-D-glucosamine + NADH + H+ (R03191, EC 1.3.1.98). Catalysed by UDP-N-acetylmuramate dehydrogenase: murB (HNE_0397).
- UDP-N-acetylmuramate => UDP-N-acetylmuramoyl-L-alanine. ATP + UDP-N-acetylmuramate + L-Alanine <=> ADP + Orthophosphate + UDP-N-acetylmuramoyl-L-alanine (R03193, EC 6.3.2.8). Catalysed by UDP-N-acetylmuramate--alanine ligase: HNE_1136, murC (HNE_3022).
- UDP-N-acetylmuramoyl-L-alanine => UDP-N-acetylmuramoyl-L-alanyl-D-glutamate. ATP + UDP-N-acetylmuramoyl-L-alanine + D-Glutamate <=> ADP + Orthophosphate + UDP-N-acetylmuramoyl-L-alanyl-D-glutamate (R02783, EC 6.3.2.9). Catalysed by UDP-N-acetylmuramoylalanine--D-glutamate ligase: murD (HNE_3026).
- UDP-N-acetylmuramoyl-L-alanyl-gamma-D-glutamyl-L-lysine + D-Alanyl-D-alanine => UDPMurNAc(oyl-L-Ala-D-gamma-Glu-L-Lys-D-Ala-D-Ala). ATP + UDP-N-acetylmuramoyl-L-alanyl-gamma-D-glutamyl-L-lysine + D-Alanyl-D-alanine <=> ADP + Orthophosphate + UDPMurNAc(oyl-L-Ala-D-gamma-Glu-L-Lys-D-Ala-D-Ala) (R04573, EC 6.3.2.10). Catalysed by UDP-N-acetylmuramoyl-tripeptide--D-alanyl-D-alanine ligase: murF (HNE_3028).
- UDPMurNAc(oyl-L-Ala-D-gamma-Glu-L-Lys-D-Ala-D-Ala) + di-trans,poly-cis-Undecaprenyl phosphate => MurAc(oyl-L-Ala-D-gamma-Glu-L-Lys-D-Ala-D-Ala)-diphospho-undecaprenol. UDPMurNAc(oyl-L-Ala-D-gamma-Glu-L-Lys-D-Ala-D-Ala) + di-trans,poly-cis-Undecaprenyl phosphate <=> UMP + MurAc(oyl-L-Ala-D-gamma-Glu-L-Lys-D-Ala-D-Ala)-diphospho-undecaprenol (R05629, EC 2.7.8.13). Catalysed by phospho-N-acetylmuramoyl-pentapeptide-transferase: mraY (HNE_3027).
- MurAc(oyl-L-Ala-D-gamma-Glu-L-Lys-D-Ala-D-Ala)-diphospho-undecaprenol => Undecaprenyl-diphospho-N-acetylmuramoyl-(N-acetylglucosamine)-L-alanyl-gamma-D-glutamyl-L-lysyl-D-alanyl-D-alanine. MurAc(oyl-L-Ala-D-gamma-Glu-L-Lys-D-Ala-D-Ala)-diphospho-undecaprenol + UDP-N-acetyl-alpha-D-glucosamine <=> Undecaprenyl-diphospho-N-acetylmuramoyl-(N-acetylglucosamine)-L-alanyl-gamma-D-glutamyl-L-lysyl-D-alanyl-D-alanine + UDP (R05662, EC 2.4.1.227). Catalysed by UDP-N-acetylglucosamine--N-acetylmuramyl-(pentapeptide) pyrophosphoryl-undecaprenol N-acetylglucosamine transferase: murG (HNE_3024).
- UDP-N-acetylmuramoyl-L-alanyl-D-glutamate => UDP-N-acetylmuramoyl-L-alanyl-gamma-D-glutamyl-meso-2,6-diaminopimelate. ATP + UDP-N-acetylmuramoyl-L-alanyl-D-glutamate + meso-2,6-Diaminoheptanedioate <=> ADP + Orthophosphate + UDP-N-acetylmuramoyl-L-alanyl-gamma-D-glutamyl-meso-2,6-diaminopimelate (R02788, EC 6.3.2.13). Catalysed by UDP-N-acetylmuramoyl-L-alanyl-D-glutamate--2,6-diaminopimelate ligase: murE (HNE_3029).
- UDP-N-acetylmuramoyl-L-alanyl-gamma-D-glutamyl-meso-2,6-diaminopimelate + D-Alanyl-D-alanine => UDP-N-acetylmuramoyl-L-alanyl-D-glutamyl-6-carboxy-L-lysyl-D-alanyl-D-alanine. ATP + UDP-N-acetylmuramoyl-L-alanyl-gamma-D-glutamyl-meso-2,6-diaminopimelate + D-Alanyl-D-alanine <=> ADP + Orthophosphate + UDP-N-acetylmuramoyl-L-alanyl-D-glutamyl-6-carboxy-L-lysyl-D-alanyl-D-alanine (R04617, EC 6.3.2.10). Catalysed by UDP-N-acetylmuramoyl-tripeptide--D-alanyl-D-alanine ligase: murF.
- UDP-N-acetylmuramoyl-L-alanyl-D-glutamyl-6-carboxy-L-lysyl-D-alanyl-D-alanine + di-trans,poly-cis-Undecaprenyl phosphate => Undecaprenyl-diphospho-N-acetylmuramoyl-L-alanyl-D-glutamyl-meso-2,6-diaminopimeloyl-D-alanyl-D-alanine. UDP-N-acetylmuramoyl-L-alanyl-D-glutamyl-6-carboxy-L-lysyl-D-alanyl-D-alanine + di-trans,poly-cis-Undecaprenyl phosphate <=> UMP + Undecaprenyl-diphospho-N-acetylmuramoyl-L-alanyl-D-glutamyl-meso-2,6-diaminopimeloyl-D-alanyl-D-alanine (R05630, EC 2.7.8.13). Catalysed by phospho-N-acetylmuramoyl-pentapeptide-transferase: mraY.
- Undecaprenyl-diphospho-N-acetylmuramoyl-L-alanyl-D-glutamyl-meso-2,6-diaminopimeloyl-D-alanyl-D-alanine => Undecaprenyl-diphospho-N-acetylmuramoyl-(N-acetylglucosamine)-L-alanyl-D-glutamyl-meso-2,6-diaminopimeloyl-D-alanyl-D-alanine. Undecaprenyl-diphospho-N-acetylmuramoyl-L-alanyl-D-glutamyl-meso-2,6-diaminopimeloyl-D-alanyl-D-alanine + UDP-N-acetyl-alpha-D-glucosamine <=> Undecaprenyl-diphospho-N-acetylmuramoyl-(N-acetylglucosamine)-L-alanyl-D-glutamyl-meso-2,6-diaminopimeloyl-D-alanyl-D-alanine + UDP (R05032, EC 2.4.1.227). Catalysed by UDP-N-acetylglucosamine--N-acetylmuramyl-(pentapeptide) pyrophosphoryl-undecaprenol N-acetylglucosamine transferase: murG.
- UDP-N-acetyl-3-(1-carboxyvinyl)-D-glucosamine => UDP-N-acetylmuramate. UDP-N-acetylmuramate + NADP+ <=> UDP-N-acetyl-3-(1-carboxyvinyl)-D-glucosamine + NADPH + H+ (R03192, EC 1.3.1.98). Catalysed by UDP-N-acetylmuramate dehydrogenase: murB.
- D-Alanine <=> D-Alanyl-D-alanine. ATP + 2 D-Alanine <=> ADP + Orthophosphate + D-Alanyl-D-alanine (R01150, EC 6.3.2.4). Catalysed by D-alanine-D-alanine ligase: HNE_0393.
- trans,trans-Farnesyl diphosphate => di-trans,poly-cis-Undecaprenyl diphosphate. trans,trans-Farnesyl diphosphate + 8 Isopentenyl diphosphate <=> di-trans,poly-cis-Undecaprenyl diphosphate + 8 Diphosphate (R06447, EC 2.5.1.31). Catalysed by undecaprenyl diphosphate synthase: uppS (HNE_1772).
- di-trans,poly-cis-Undecaprenyl diphosphate => di-trans,poly-cis-Undecaprenyl phosphate. di-trans,poly-cis-Undecaprenyl diphosphate + H2O <=> di-trans,poly-cis-Undecaprenyl phosphate + Orthophosphate (R05627, EC 3.6.1.27). Catalysed by undecaprenyl-diphosphatase: HNE_0091.

Other genes on the map
- mtgA (HNE_3102): monofunctional biosynthetic peptidoglycan transglycosylase [K03814; EC 2.4.99.28]
- HNE_0768: penicillin-binding protein, 1A family [K05366; EC 2.4.99.28, 3.4.16.4]
- mrcA (HNE_1911): penicillin-binding protein 1A [K05366; EC 2.4.99.28, 3.4.16.4]
- pbpC (HNE_3002): penicillin-binding protein 1C [K05367; EC 2.4.99.28]
- HNE_3025: cell cycle protein, RodA/FtsW/SpoVE family [K03588; EC 2.4.99.28]
- rodA (HNE_2933): rod shape-determining protein RodA [K05837; EC 2.4.99.28]
- mrdA (HNE_2934): penicillin-binding protein 2 [K05515; EC 3.4.16.4]
- HNE_3030: putative penicillin-binding protein 2 [K03587; EC 3.4.16.4]
- HNE_1025: putative D-alanyl-D-alanine carboxypeptidase [K07258; EC 3.4.16.4]
- HNE_1814: D-alanyl-D-alanine carboxypeptidase [K07258; EC 3.4.16.4]
- dacB (HNE_0402): D-alanyl-D-alanine carboxypeptidase/D-alanyl-D-alanine-endopeptidase [K07259; EC 3.4.16.4, 3.4.21.-]

Compounds on the reference map, across all species
UDP-N-acetyl-alpha-D-glucosamine; D-Alanine; trans,trans-Farnesyl diphosphate; UDP-N-acetylmuramoyl-L-alanyl-D-glutamate; D-Alanyl-D-alanine; UDP-N-acetylmuramate; UDP-N-acetylmuramoyl-L-alanine; di-trans,poly-cis-Undecaprenyl diphosphate; UDP-N-acetyl-3-(1-carboxyvinyl)-D-glucosamine; UDPMurNAc(oyl-L-Ala-D-gamma-Glu-L-Lys-D-Ala-D-Ala); MurAc(oyl-L-Ala-D-gamma-Glu-L-Lys-D-Ala-D-Ala)-diphospho-undecaprenol; UDP-N-acetylmuramoyl-L-alanyl-gamma-D-glutamyl-meso-2,6-diaminopimelate; UDP-N-acetylmuramoyl-L-alanyl-D-glutamyl-6-carboxy-L-lysyl-D-alanyl-D-alanine; UDP-N-acetylmuramoyl-L-alanyl-gamma-D-glutamyl-L-lysine; Undecaprenyl-diphospho-N-acetylmuramoyl-(N-acetylglucosamine)-L-alanyl-gamma-D-glutamyl-L-lysyl-D-alanyl-D-alanine; Undecaprenyl-diphospho-N-acetylmuramoyl-(N-acetylglucosamine)-L-alanyl-D-isoglutaminyl-L-lysyl-D-alanyl-D-alanine; Undecaprenyl-diphospho-N-acetylmuramoyl-(N-acetylglucosamine)-L-alanyl-D-isoglutaminyl-L-lysyl-(glycyl)5-D-alanyl-D-alanine; Crosslinked peptidoglycan; Undecaprenyl-diphospho-N-acetylmuramoyl-L-alanyl-D-glutamyl-meso-2,6-diaminopimeloyl-D-alanyl-D-alanine; Undecaprenyl-diphospho-N-acetylmuramoyl-(N-acetylglucosamine)-L-alanyl-D-glutamyl-meso-2,6-diaminopimeloyl-D-alanyl-D-alanine; Undecaprenyl-diphospho-N-acetylmuramoyl-(N-acetylglucosamine)-L-alanyl-D-isoglutaminyl-L-lysyl-(glycyl)-D-alanyl-D-alanine; Undecaprenyl-diphospho-N-acetylmuramoyl-(N-acetylglucosamine)-L-alanyl-D-isoglutaminyl-L-lysyl-(glycyl)3-D-alanyl-D-alanine; Undecaprenyl-diphospho-N-acetylmuramoyl-(N-acetylglucosamine)-L-alanyl-gamma-D-glutamyl-L-lysyl-(L-alanyl-L-alanyl)-D-alanyl-D-alanine; Undecaprenyl-diphospho-N-acetylmuramoyl-(N-acetylglucosamine)-L-alanyl-gamma-D-glutamyl-L-lysyl-(L-alanyl)-D-alanyl-D-alanine; di-trans,poly-cis-Undecaprenyl phosphate; di-trans,poly-cis-Undecaprenol; UDP-N-acetyl-alpha-D-muramoyl-L-alanyl-L-glutamate

This pathway is Peptidoglycan biosynthesis - Hyphomonas neptunium.
KEGG pathway hne00550
Class: Metabolism > Glycan biosynthesis and metabolism

Peptidoglycan is a macromolecule made of long aminosugar strands cross-linked by short peptides. It forms the cell wall in bacteria surrounding the cytoplasmic membrane. The glycan strands are typically comprised of repeating N-acetylglucosamine (GlcNAc) and N-acetylmuramic acid (MurNAc) disaccharides. Each MurNAc is linked to a peptide of three to five amino acid residues. Disaccharide subunits are first assembled on the cytoplasmic side of the bacterial membrane on a polyisoprenoid anchor (lipid I and II). Polymerization of disaccharide subunits by transglycosylases and cross-linking of glycan strands by transpeptidases occur on the other side of the membrane. Bacterial cell wall biosynthesis inhibitors form a major class of antibiotics.

Related pathways
- D-Amino acid metabolism; Amino sugar and nucleotide sugar metabolism; Terpenoid backbone biosynthesis
